Protein kinase C (Protein kinase C, brain isozyme, Pkc53E, UniProt Q9V7V7)

Organism: Drosophila melanogaster
EC: 2.7.11.13

Function:
PKC is activated by diacylglycerol which in turn phosphorylates a range of cellular proteins (By similarity). PKC also serves as the receptor for phorbol esters, a class of tumor promoters (By similarity). Acts in a hh-signaling pathway which regulates the Duox-dependent gut immune response to bacterial uracil; required for the activation of Cad99C and consequently Cad99C-dependent endosome formation, which is essential for the Duox-dependent production of reactive oxygen species (ROS) in response to intestinal bacterial infection (PubMed:25639794).

Regulation:
DG(18:0/20:4(5Z,8Z,11Z,14Z)/0:0) activates (+) Protein kinase C
Calcium activates (+) Protein kinase C
DG(16:0/20:4(5Z,8Z,11Z,14Z)/0:0) activates (+) Protein kinase C